# Pathways in cancer - Rousettus aegyptiacus (Egyptian rousette) (part 1 of 2)
KEGG pathway ray05200
Organism: Rousettus aegyptiacus (Egyptian rousette) (Eukaryotes > Animals > Mammals > Chiroptera)
Genes are placed on KEGG's reference pathway by orthology. The organism may not use every step.
Class: Human Diseases > Cancer: overview

Interactions and regulation (reference wiring, genes placed by orthology):
  Key: -> activation, -| inhibition, => induced expression, =| repressed expression, --- binding, -+- dissociation, ..> indirect effect, -/- lost interaction, ... state change.
  Testosterone -> AR
  Dihydrotestosterone -> AR
  the complex of AR + HSP90AB1/HSP90AA1/HSP90B1 -> AR
  Progesterone/Flutamide/Estradiol-17beta -> AR
  Cholesterol --- SHH
  SHH -| PTCH1
  PTCH1 -| SMO
  SMO -> SUFU
  SUFU -/- GLI1/GLI2/GLI3
  GLI1/GLI2/GLI3 => BMP2/BMP4; GLI1; WNT1 group (WNT1, WNT2B, WNT2, WNT3, WNT3A, WNT4, WNT5B, WNT5A, WNT6, WNT7A, WNT7B, WNT8B, WNT8A, WNT9B, WNT9A, WNT10B, WNT10A, WNT11, WNT16); HHIP; PTCH1/PTCH2
  JAG1/JAG2 -> NOTCH1 group (NOTCH1, NOTCH2, NOTCH3, NOTCH4)
  NOTCH1 group => ERBB2; HES1/HES5; HEYL/HEY1/HEY2; FLT4
  DLL1/DLL4/DLL3 -> NOTCH1 group
  Fumarate -| EGLN3/EGLN1/EGLN2
  EGLN3/EGLN1/EGLN2 -/- HIF1A/EPAS1/107505295 [HIF1A]
  HIF1A/EPAS1/107505295 [HIF1A] => SLC2A1; VEGFA group (VEGFA, VEGFB, PGF, VEGFD, VEGFC); PDGFB; TGFB1/TGFB2/TGFB3; TGFA
  HIF1A/EPAS1/107505295 [HIF1A] --- ARNT/ARNT2; EP300 group (EP300, CREBBP, 107505594 [EP300], 107508087 [EP300])
  the complex of ELOB + ELOC/107507944 [ELOC] + VHL + CUL2 + RBX1 -/- HIF1A/EPAS1/107505295 [HIF1A]
  Acrolein -| KEAP1
  KEAP1 -| NFE2L2
  NFE2L2 => HMOX1; NQO1/107514970 [NQO1]; MGST1 group (MGST1, MGST3, GSTA4, MGST2, GSTO2, GSTO1, GSTM4, GSTM3, GSTP1, 107500672 [GST], 107500673 [GST], 107500690 [GST], 107500691 [GST], 107510407 [GST], 107515253 [GST], 107515255 [GST], 107516162 [GST], 107499218 [GSTP], 107503958 [GSTP]); TXNRD3/TXNRD2/107501156 [TXNRD]
  4-Hydroxynonenal -| KEAP1
  Superoxide -| KEAP1
  Hydrogen peroxide -| KEAP1
  Hydroperoxyl radical -| KEAP1
  Hydroxyl radical -| KEAP1
  FASLG -> FAS
  FAS -> FADD
  FADD -> CASP8
  CASP8 -> BID
  BID ..> 107504184 [CYC]/107518128 [CYC]
  107504184 [CYC]/107518128 [CYC] -> CASP9
  107504184 [CYC]/107518128 [CYC] --- APAF1
  CASP9 -> CASP3/CASP7
  TGFB1/TGFB2/TGFB3 -> the complex of TGFBR1 + TGFBR2
  the complex of TGFBR1 + TGFBR2 -/- SMAD2/SMAD3
  SMAD2/SMAD3 --- SMAD4
  CASP3 -> DCC/107504305 [DCC]
  DCC/107504305 [DCC] -/- the complex of CASP9 + APPL1
  the complex of CASP9 + APPL1 -/- CASP3
  KIF7 --- SUFU
  Nitric oxide -| KEAP1
  BCL2L1 -| BAX; BAK1
  BAK1 -> 107504184 [CYC]/107518128 [CYC]
  BAX -> 107504184 [CYC]/107518128 [CYC]
  PMAIP1 -| BCL2
  BCL2 -| BAX
  BAD -| BCL2
  BBC3 -| BCL2
  BCL2L11 -| BCL2
  MECOM -> the complex of CTBP2/CTBP1 + HDAC2/HDAC1
  WNT1 group -> the complex of FZD1 group (FZD1, FZD7, FZD2, FZD3, FZD4, FZD8, FZD5, FZD6, FZD10, FZD9) + LRP5/LRP6
  the complex of FZD1 group + LRP5/LRP6 -> DVL3/DVL2/DVL1
  DVL3/DVL2/DVL1 -| GSK3B
  GSK3B -/- CTNNB1
  CTNNB1 -> TCF7 group (TCF7, TCF7L1, TCF7L2, LEF1)
  TCF7 group => BIRC5; MYC; CCND1
  F2 -> F2R group (F2R, F2RL3, LPAR1, LPAR2, LPAR3, LPAR4, LPAR5, LPAR6, AGTR1); CXCR4
  AGT -> F2R group; CXCR4
  FRAT1/FRAT2 --- DVL3/DVL2/DVL1
  RUNX1/MECOM -> the complex of CTBP2/CTBP1 + HDAC2/HDAC1
  Prostaglandin E2 -> PTGER1 group (PTGER1, PTGER2, PTGER3, PTGER4)
  CXCL12 -> CXCR4
  1-Acyl-sn-glycerol 3-phosphate -> F2R group; CXCR4
  CDKN2A -/- MDM2
  MDM2 -| TP53
  TP53 -/- CDKN1A; GADD45G/GADD45B/GADD45A; BAK1; POLK; BAX; DDB2
  CDKN1A -| the complex of CCND1/CCND2/CCND3 + CDK4/CDK6
  the complex of CCND1/CCND2/CCND3 + CDK4/CDK6 phosphorylates RB1
  RB1 -+- E2F1/E2F2/E2F3
  COL4A3 group (COL4A3, COL4A4, COL4A6, COL4A5, COL4A1, COL4A2, LAMA2, LAMA1, LAMA5, LAMA3, LAMA4, LAMB1, LAMB2, LAMB3, LAMB4, LAMC1, LAMC2, LAMC3, FN1, 107506968 [COL4A]) -> the complex of ITGB1 + ITGA2 group (ITGA2, ITGA2B, ITGA3, ITGA6, ITGAV)
  the complex of ITGB1 + ITGA2 group -> PTK2
  PTK2 -> PIK3CB group (PIK3CB, PIK3CA, PIK3CD, PIK3R1, PIK3R2, 107517899 [PIK3R1_2_3])
  PIK3CB group -> Phosphatidylinositol-3,4,5-trisphosphate
  Phosphatidylinositol-3,4,5-trisphosphate -> AKT1/AKT3/AKT2
  AKT1/AKT3/AKT2 -| GSK3B; CASP9; BAD; FOXO1; CDKN1B; CDKN1A (phosphorylation)
  AKT1/AKT3/AKT2 -> CHUK/IKBKB/IKBKG; MTOR; MDM2 (phosphorylation)
  CHUK/IKBKB/IKBKG phosphorylates NFKBIA
  NFKBIA -+- NFKB1/NFKB2/RELA
  NFKB1/NFKB2/RELA => PTGS2; NOS2; BCL2; BIRC2 group (BIRC2, XIAP, BIRC7, 107504640 [BIRC2_3]); BCL2L1; TRAF1 group (TRAF1, TRAF2, TRAF3, TRAF4, TRAF5, TRAF6); CCND1
  MTOR -> RPS6KB2/RPS6KB1 (phosphorylation)
  BAD -| BCL2L1
  F2 -> BDKRB1 group (BDKRB1, BDKRB2, EDNRA, EDNRB)
  BDKRB1 group -> GNAQ/GNA11
  GNAQ/GNA11 -> PLCB3 group (PLCB3, PLCB1, PLCB2, PLCB4)
  PLCB3 group -> D-myo-Inositol 1,4,5-trisphosphate; Diacylglycerol; Calcium cation
  Calcium cation -> RASGRP1 group (RASGRP1, RASGRP2, RASGRP3, RASGRP4)
  RASGRP1 group -> KRAS/HRAS/NRAS
  KRAS/HRAS/NRAS -> ARAF/BRAF/RAF1; PIK3CB group; RASSF1; RALGDS
  ARAF/BRAF/RAF1 -> MAP2K1/MAP2K2 (phosphorylation)
  MAP2K1/MAP2K2 -> MAPK1/MAPK3 (phosphorylation)
  MAPK1/MAPK3 -> JUN; FOS; MYC; ETS1; RPS6KA5 (phosphorylation)
  MYC => VEGFA group; CXCL8/107515317 [IL8]; MMP1/MMP2/MMP9; CCND1; CDK4
  FOS => VEGFA group; CXCL8/107515317 [IL8]; MMP1/MMP2/MMP9; CCND1; CDK4
  JUN => VEGFA group; CXCL8/107515317 [IL8]; MMP1/MMP2/MMP9; CCND1; CDK4
  RPS6KA5 => MYC
  ETS1 => VEGFA group; MMP1/MMP2/MMP9; CXCL8/107515317 [IL8]; CCND1; CDK4
  RASSF1 -/- STK4; CCND1
  RALGDS -> RALA/RALB; RAC1 group (RAC1, RAC2, RAC3, RHOA)
  RAC1 group ..> MAPK8/MAPK9/MAPK10
  RALA/RALB -> RALBP1; PLD2/PLD1
  PLD2/PLD1 -> Phosphatidate
  RALBP1 -| CDC42 group (CDC42, RAC1, RAC2, RAC3)
  Diacylglycerol -> PRKCA/PRKCB/PRKCG; RASGRP1 group
  KNG1 -> BDKRB1 group
  EDN1 -> BDKRB1 group
  BCR/ABL1 -> STAT5B/107513821 [STAT5A]; GRB2
  BCR/ABL1 -> the complex of CRKL/CRK/107518179 [CRK] + CBL (phosphorylation)
  the complex of CRKL/CRK/107518179 [CRK] + CBL -> PIK3CB group
  STAT5B/107513821 [STAT5A] => BCL2L1; PIM1/PIM2
  GRB2 -> SOS2/SOS1
  SOS2/SOS1 -> KRAS/HRAS/NRAS
  PTEN -/- Phosphatidylinositol-3,4,5-trisphosphate
  NKX3-1 -/- AKT1/AKT3/AKT2
  CDKN2A -/- the complex of CCND1/CCND2/CCND3 + CDK4/CDK6
  TERT -> DNA
  the complex of MYC + MAX -| ZBTB17
  the complex of MYC + MAX => CKS2/CKS1B/107497898 [CKS1]
  ZBTB17 => CDKN2B
  CDKN2B -| the complex of CCND1/CCND2/CCND3 + CDK4/CDK6
  CKS2/CKS1B/107497898 [CKS1] -> the complex of SKP2 + SKP1/CUL1/RBX1
  the complex of SKP2 + SKP1/CUL1/RBX1 -| CDKN1B
  CDKN1B -| the complex of CDK2 + CCNE2/CCNE1
  the complex of CDK2 + CCNE2/CCNE1 phosphorylates RB1
  AGT -> BDKRB1 group
  IL2 group (IL2, IL4, IL5, IL6, IL7, IL12A, IL12B, IL13, IL15, IL23A, EPO, IFNG, 107508426 [IFNA], 107511342 [IFNA], 107511568 [IFNA], 107518587 [IFNA]) -> IL2RA group (IL2RA, IL2RB, IL2RG, IL3RA, IL4R, CSF2RB, IL5RA, IL6R, IL6ST, IL7R, IL12RB1, IL12RB2, IL13RA1, IL15RA, IL23R, EPOR, IFNAR1, IFNAR2, IFNGR1, IFNGR2, 107509418 [IL6R])
  IL2RA group -> JAK1/JAK2/JAK3
  JAK1/JAK2/JAK3 -> STAT3; STAT1; STAT5B/107513821 [STAT5A]; STAT2/STAT4/STAT6 (phosphorylation)
  STAT3 => VEGFA group
  STAT1 => VEGFA group
  TGFA -> EGFR
  EGFR -> PIK3CB group; JAK1/JAK2/JAK3; PLCG1/PLCG2
  PLCG1/PLCG2 -> Diacylglycerol; Calcium cation
  PRKCA/PRKCB/PRKCG -> ARAF/BRAF/RAF1; ELK1
  PRKCA/PRKCB/PRKCG ..> KRAS/HRAS/NRAS
  Calcium cation -> PRKCA/PRKCB/PRKCG; CALML4 group (CALML4, CALM2, CALM1, CALM3, CALML6, 107501627 [CALM])
  CALML4 group -> CAMK2A group (CAMK2A, CAMK2G, CAMK2D, CAMK2B)
  CAMK2A group -> KRAS/HRAS/NRAS (indirect effect)
  PDGFA/PDGFB -> PDGFRA/PDGFRB
  PDGFRA/PDGFRB -> PLCG1/PLCG2; GRB2; PIK3CB group
  IGF1/IGF2 -> IGF1R
  IGF1R -> PLCG1/PLCG2; GRB2; PIK3CB group
  KITLG -> KIT
  KIT -> PIK3CB group; GRB2
  FLT3LG -> FLT3
  FLT3 -> PIK3CB group; GRB2
  EGF -> EGFR
  ERBB2 -> PIK3CB group; JAK1/JAK2/JAK3
  EML4/ALK -> JAK1/JAK2/JAK3; PIK3CB group
  EML4/ALK -> KRAS/HRAS/NRAS (indirect effect)
  RASSF5 --- RASSF1
  HGF -> MET
  MET -> GRB2
  FGF1 group (FGF1, FGF2, FGF8, FGF22, FGF7, FGF20, FGF3, FGF4, FGF16, FGF17, FGF18, FGF6, FGF9, FGF5, FGF10, FGF19, FGF21, FGF23) -> FGFR1 group (FGFR1, FGFR2, FGFR3, FGFR4)
  FGFR1 group -> GRB2
  NTRK1 group (NTRK1, TPM3, TPR, TFG) ..> KRAS/HRAS/NRAS
  RET/CCDC6/NCOA4 ..> KRAS/HRAS/NRAS
  RASSF1 -/- KRAS/HRAS/NRAS
  DAPK1/DAPK2/DAPK3 -/- MAPK1/MAPK3
  PAX8/PPARG --- RXRA/RXRB/RXRG
  Estradiol-17beta --- the complex of NCOA1/NCOA3 + FOS/JUN/SP1 + ESR1/ESR2
  the complex of NCOA1/NCOA3 + FOS/JUN/SP1 + ESR1/ESR2 => CCND1; MYC; PPARD
  ZBTB16/RARA => JUP; CCNA1/CCNA2
  JUP => PPARD; MYC; CCND1
  JUP --- TCF7 group
  PML/RARA -| SPI1
  PML/RARA => JUP; CCNA1/CCNA2
  SPI1 -/- CSF3R; 107512554 [CSF2RA]/107512583 [CSF2RA]; CSF1R
  RUNX1/RUNX1T1 -| SPI1; CEBPA
  RUNX1/RUNX1T1 => JUP
  RUNX1/RUNX1T1 -/- CSF1R
  CEBPA -/- CSF3R; IL6; E2F1/E2F2/E2F3; MYC
  RUNX1 -/- CSF1R
  EML4/ALK -> PLCG1/PLCG2
  Retinoate/9-cis-Retinoic acid -/- the complex of RARB + RXRA/RXRB/RXRG
  Estradiol-17beta --- ESR1/ESR2

Genes:
  WNT2B (107499803): protein Wnt-2b isoform X2 [K00182]
  WNT2 (107505364): protein Wnt-2 isoform X4 [K00182]
  WNT3 (107508173): proto-oncogene Wnt-3 [K00312]
  WNT3A (107509667): protein Wnt-3a [K00312]
  NQO1 (107511925): NAD(P)H dehydrogenase [quinone] 1 [K00355; EC 1.6.5.2]
  107514970: NAD(P)H dehydrogenase [quinone] 1-like [K00355; EC 1.6.5.2]
  WNT4 (107513057): protein Wnt-4 isoform X1 [K00408]
  WNT5B (107500582): protein Wnt-5b isoform X2 [K00444]
  WNT5A (107503411): protein Wnt-5a [K00444]
  WNT6 (107516780): protein Wnt-6 isoform X1 [K00445]
  HMOX1 (107519297): heme oxygenase 1 [K00510; EC 1.14.14.18]
  WNT7A (107502411): protein Wnt-7a [K00572]
  WNT7B (107505517): protein Wnt-7b isoform X1 [K00572]
  WNT8B (107499773): protein Wnt-8b [K00714]
  WNT8A (107518710): protein Wnt-8a [K00714]
  107500672: LOW QUALITY PROTEIN: glutathione S-transferase theta-2-like [K00799; EC 2.5.1.18]
  107500673: glutathione S-transferase theta-4 [K00799; EC 2.5.1.18]
  107500690: glutathione S-transferase theta-1-like [K00799; EC 2.5.1.18]
  107500691: glutathione S-transferase theta-1 isoform X1 [K00799; EC 2.5.1.18]
  MGST1 (107508627): microsomal glutathione S-transferase 1 [K00799; EC 2.5.1.18]
  107510407: glutathione S-transferase A2-like [K00799; EC 2.5.1.18]
  MGST3 (107512744): microsomal glutathione S-transferase 3 [K00799; EC 2.5.1.18]
  107515253: glutathione S-transferase A2-like [K00799; EC 2.5.1.18]
  107515255: glutathione S-transferase A4 [K00799; EC 2.5.1.18]
  GSTA4 (107515257): glutathione S-transferase A4 isoform X1 [K00799; EC 2.5.1.18]
  MGST2 (107515338): microsomal glutathione S-transferase 2 isoform X1 [K00799; EC 2.5.1.18]
  GSTO2 (107515543): glutathione S-transferase omega-2 [K00799; EC 2.5.1.18]
  GSTO1 (107515544): glutathione S-transferase omega-1 [K00799; EC 2.5.1.18]
  GSTM4 (107516161): glutathione S-transferase Mu 1 [K00799; EC 2.5.1.18]
  107516162: glutathione S-transferase Mu 1-like [K00799; EC 2.5.1.18]
  GSTM3 (107516169): glutathione S-transferase Mu 3-like [K00799; EC 2.5.1.18]
  PIK3CB (107513958): phosphatidylinositol 4,5-bisphosphate 3-kinase catalytic subunit beta isoform isoform X1 [K00922; EC 2.7.1.153]
  PIK3CA (107517828): phosphatidylinositol 4,5-bisphosphate 3-kinase catalytic subunit alpha isoform [K00922; EC 2.7.1.153]
  PIK3CD (107520152): phosphatidylinositol 4,5-bisphosphate 3-kinase catalytic subunit delta isoform isoform X1 [K00922; EC 2.7.1.153]
  WNT9B (107508172): protein Wnt-9b [K01064]
  WNT9A (107509675): protein Wnt-9a [K01064]
  PTEN (107501760): phosphatidylinositol 3,4,5-trisphosphate 3-phosphatase and dual-specificity protein phosphatase PTEN isoform X2 [K01110; EC 3.1.3.16, 3.1.3.48, 3.1.3.67]
  PLD2 (107509491): phospholipase D2 isoform X2 [K01115; EC 3.1.4.4]
  PLD1 (107515926): phospholipase D1 isoform X1 [K01115; EC 3.1.4.4]
  PLCG1 (107506741): 1-phosphatidylinositol 4,5-bisphosphate phosphodiesterase gamma-1 isoform X1 [K01116; EC 3.1.4.11]
  F2 (107511857): prothrombin [K01313; EC 3.4.21.5]
  WNT10B (107514289): protein Wnt-10b [K01357]
  WNT10A (107516694): protein Wnt-10a [K01357]
  WNT11 (107519202): protein Wnt-11 [K01384]
  MMP1 (107504633): interstitial collagenase [K01388; EC 3.4.24.7]
  MMP2 (107499669): 72 kDa type IV collagenase [K01398; EC 3.4.24.24]
  MMP9 (107514536): matrix metalloproteinase-9 [K01403; EC 3.4.24.35]
  WNT16 (107500238): protein Wnt-16 [K01558]
  FH (107521751): fumarate hydratase, mitochondrial isoform X1 [K01679; EC 4.2.1.2]
  APAF1 (107517482): apoptotic protease-activating factor 1 [K02084]
  APC2 (107500934): adenomatous polyposis coli protein 2 isoform X1 [K02085]
  APC (107512008): adenomatous polyposis coli protein isoform X1 [K02085]
  CDK4 (107501504): cyclin-dependent kinase 4 isoform X1 [K02089; EC 2.7.11.22]
  CDK6 (107519055): cyclin-dependent kinase 6 [K02091; EC 2.7.11.22]
  CTNNB1 (107519993): catenin beta-1 [K02105]
  AXIN1 (107506131): axin-1 isoform X1 [K02157]
  BAD (107497091): bcl2-associated agonist of cell death [K02158]
  BAX (107498831): apoptosis regulator BAX isoform X1 [K02159]
  BCL2 (107503915): apoptosis regulator Bcl-2 isoform X1 [K02161]
  107501627: calmodulin-like protein 5 [K02183]
  CALML4 (107508927): calmodulin-like protein 4 isoform X2 [K02183]
  CALM2 (107509556): calmodulin-2 [K02183]
  CALM1 (107515457): calmodulin-1 [K02183]
  CALM3 (107516034): calmodulin-3 [K02183]
  CALML6 (118604038): calmodulin-like protein 6 [K02183]
  CASP3 (107510456): caspase-3 [K02187; EC 3.4.22.56]
  CDK2 (107521282): cyclin-dependent kinase 2 isoform X1 [K02206; EC 2.7.11.22]
  107497898: cyclin-dependent kinase regulatory subunit CKS1 [K02219]
  CKS2 (107499082): cyclin-dependent kinase regulatory subunit CKS1 [K02219]
  CKS1B (107505469): cyclin-dependent kinase regulatory subunit CKS1 [K02219]
  FZD2 (107508108): frizzled-2 [K02235]
  FZD3 (107510778): frizzled-3 isoform X1 [K02329]
  DVL3 (107507013): segment polarity protein dishevelled homolog DVL-3 isoform X3 [K02353]
  DVL2 (107509513): segment polarity protein dishevelled homolog DVL-2 isoform X1 [K02353]
  DVL1 (107510646): segment polarity protein dishevelled homolog DVL-1 isoform X1 [K02353]
  FZD4 (107518567): frizzled-4 [K02354]
  FADD (107503382): FAS-associated death domain protein [K02373]
  FZD8 (107505121): frizzled-8 [K02375]
  FZD5 (107505167): frizzled-5 [K02375]
  FZD6 (107512212): frizzled-6 isoform X2 [K02376]
  FZD1 (107500880): frizzled-1 [K02432]
  FZD7 (107519374): frizzled-7 [K02432]
  NFKB1 (107517900): nuclear factor NF-kappa-B p105 subunit isoform X1 [K02580]
  NOTCH1 (107514882): neurogenic locus notch homolog protein 1 isoform X2 [K02599]
  TCF7 (107506797): transcription factor 7 isoform X1 [K02620]
  PIK3R1 (107498704): phosphatidylinositol 3-kinase regulatory subunit alpha isoform X1 [K02649]
  107517899: phosphoinositide-3-kinase regulatory subunit alpha/beta/delta [K02649]
  PIK3R2 (107521668): phosphatidylinositol 3-kinase regulatory subunit beta isoform X1 [K02649]
  PRKCA (107510307): protein kinase C alpha type isoform X1 [K02677; EC 2.7.11.13]
  ETS1 (107507811): C-ets-1 [K02678]
  HRAS (107507127): GTPase HRas isoform X1 [K02833]
  FZD10 (107511534): frizzled-10 [K02842]
  FZD9 (107511767): frizzled-9 [K02842]
  LRP5 (107503467): low-density lipoprotein receptor-related protein 5 isoform X1 [K03068]
  LRP6 (107516546): low-density lipoprotein receptor-related protein 6 isoform X1 [K03068]
  FRAT1 (107520415): proto-oncogene FRAT1 [K03069]
  GSK3B (107517741): glycogen synthase kinase-3 beta isoform X1 [K03083; EC 2.7.11.26]
  SKP1 (107506799): S-phase kinase-associated protein 1 isoform X2 [K03094]
  FRAT2 (107520416): GSK-3-binding protein FRAT2 [K03096]
  SOS2 (107511436): son of sevenless homolog 2 [K03099]
  SOS1 (107519446): son of sevenless homolog 1 isoform X1 [K03099]
  TRAF1 (107516329): TNF receptor-associated factor 1 [K03172]
  TRAF2 (107503081): TNF receptor-associated factor 2 isoform X3 [K03173; EC 2.3.2.27]
  TRAF3 (107521368): TNF receptor-associated factor 3 isoform X1 [K03174]
  TRAF6 (107499247): TNF receptor-associated factor 6 [K03175; EC 2.3.2.27]
  NTRK1 (107521477): high affinity nerve growth factor receptor isoform X1 [K03176; EC 2.7.10.1]
  WNT1 (107514294): proto-oncogene Wnt-1 [K03209]
  CUL1 (107500535): cullin-1 isoform X1 [K03347]
  POLK (107506450): DNA polymerase kappa isoform X1 [K03511; EC 2.7.7.7]
  RBX1 (107519712): E3 ubiquitin-protein ligase RBX1 [K03868; EC 2.3.2.32]
  CUL2 (107520742): cullin-2 isoform X1 [K03870]
  VHL (107498366): von Hippel-Lindau disease tumor suppressor isoform X1 [K03871]
  107507944: elongin-C [K03872]
  ELOC (107515179): transcription elongation factor B polypeptide 1 isoform X1 [K03872]
  ELOB (107498764): transcription elongation factor B polypeptide 2 [K03873]
  SKP2 (107509711): S-phase kinase-associated protein 2 [K03875]
  KNG1 (107505885): kininogen-1 isoform X1 [K03898]
  F2R (107501531): proteinase-activated receptor 1 [K03914]
  BDKRB1 (118600310): B1 bradykinin receptor isoform X1 [K03915]
  BDKRB2 (107518325): B2 bradykinin receptor [K03916]
  HSP90AB1 (107501998): heat shock protein HSP 90-beta [K04079]
  HSP90AA1 (107521381): heat shock protein HSP 90-alpha [K04079]
  AGTR1 (107513418): type-1 angiotensin II receptor [K04166]
  CXCR4 (107511206): C-X-C chemokine receptor type 4 [K04189]
  EDNRA (107517774): endothelin-1 receptor [K04197]
  EDNRB (107513070): endothelin receptor type B isoform X1 [K04198]
  F2RL3 (107517273): proteinase-activated receptor 4 [K04236]
  PTGER1 (107519426): prostaglandin E2 receptor EP1 subtype isoform X1 [K04258]
  PTGER2 (107498129): prostaglandin E receptor 2 [K04259]
  PTGER3 (107512928): prostaglandin E2 receptor EP3 subtype isoform X1 [K04260]
  PTGER4 (107512436): prostaglandin E receptor 4 [K04261]
  LPAR6 (107520928): lysophosphatidic acid receptor 6 [K04273]
  LPAR4 (107500228): lysophosphatidic acid receptor 4 [K04275]
  LPAR1 (107502626): lysophosphatidic acid receptor 1 [K04289]
  LPAR2 (107503740): lysophosphatidic acid receptor 2 [K04291]
  LPAR3 (107511577): lysophosphatidic acid receptor 3 [K04294]
  PRKACB (107511590): cAMP-dependent protein kinase catalytic subunit beta isoform X1 [K04345; EC 2.7.11.11]
  PRKACA (107519437): cAMP-dependent protein kinase catalytic subunit alpha [K04345; EC 2.7.11.11]
  GNA12 (107521430): guanine nucleotide-binding protein subunit alpha-12 isoform X1 [K04346]
  GNG14 (107519408): putative guanine nucleotide-binding protein G(I)/G(S)/G(O) subunit gamma-14 [K04347]
  GNG12 (107520565): guanine nucleotide-binding protein G(I)/G(S)/G(O) subunit gamma-12 [K04347]
  RASGRP1 (107514450): RAS guanyl-releasing protein 1 [K04350]
  EGF (107508819): pro-epidermal growth factor isoform X1 [K04357]
  FGF8 (107497786): fibroblast growth factor 8 isoform X1 [K04358]
  FGF22 (107500922): fibroblast growth factor 22 [K04358]
  FGF7 (107501960): fibroblast growth factor 7 [K04358]
  FGF20 (107502706): fibroblast growth factor 20 [K04358]
  FGF3 (107503931): fibroblast growth factor 3 [K04358]
  FGF4 (107503977): fibroblast growth factor 4 [K04358]
  FGF16 (107507115): fibroblast growth factor 16 [K04358]
  FGF17 (107509200): fibroblast growth factor 17 isoform X1 [K04358]
  FGF18 (107511020): fibroblast growth factor 18 [K04358]
  FGF6 (107513447): fibroblast growth factor 6 [K04358]
  FGF9 (107514447): fibroblast growth factor 9 [K04358]
  FGF5 (107516440): fibroblast growth factor 5 [K04358]
  FGF10 (107518965): fibroblast growth factor 10 [K04358]
  PDGFA (107497394): platelet-derived growth factor subunit A isoform X2 [K04359]
  EGFR (107498193): epidermal growth factor receptor isoform X1 [K04361; EC 2.7.10.1]
  FGFR1 (107515961): fibroblast growth factor receptor 1 isoform X1 [K04362; EC 2.7.10.1]
  PDGFRA (107499793): platelet-derived growth factor receptor alpha isoform X1 [K04363; EC 2.7.10.1]
  GRB2 (107503781): growth factor receptor-bound protein 2 [K04364]
  BRAF (107504052): serine/threonine-protein kinase B-raf isoform X2 [K04365; EC 2.7.11.1]
  RAF1 (107519729): RAF proto-oncogene serine/threonine-protein kinase isoform X1 [K04366; EC 2.7.11.1]
  MAP2K1 (107508942): dual specificity mitogen-activated protein kinase kinase 1 isoform X1 [K04368; EC 2.7.12.2]
  MAP2K2 (107510634): dual specificity mitogen-activated protein kinase kinase 2 isoform X1 [K04369; EC 2.7.12.2]
  MAPK1 (107497830): mitogen-activated protein kinase 1 [K04371; EC 2.7.11.24]
  MAPK3 (107515836): mitogen-activated protein kinase 3 isoform X1 [K04371; EC 2.7.11.24]
  ELK1 (107509357): ETS domain-containing protein Elk-1 [K04375]
  MYC (107506202): myc proto-oncogene protein [K04377]
  FOS (107498912): proto-oncogene c-Fos [K04379]
  AXIN2 (107510301): axin-2 isoform X1 [K04385]
  TGFBR2 (107508791): TGF-beta receptor type-2 [K04388; EC 2.7.11.30]
  FASLG (107512052): tumor necrosis factor ligand superfamily member 6 [K04389]
  FAS (107502212): tumor necrosis factor receptor superfamily member 6 isoform X1 [K04390]
  RAC1 (107515925): ras-related C3 botulinum toxin substrate 1 isoform X2 [K04392]
  CDC42 (107513058): cell division control protein 42 homolog isoform X1 [K04393]
  CASP7 (107511708): caspase-7 isoform X1 [K04397; EC 3.4.22.60]
  CASP8 (107503155): caspase-8 isoform X1 [K04398; EC 3.4.22.61]
  CASP9 (107501830): caspase-9 [K04399; EC 3.4.22.62]
  GADD45G (107499083): growth arrest and DNA damage-inducible protein GADD45 gamma [K04402]
  GADD45B (107520147): growth arrest and DNA damage-inducible protein GADD45 beta [K04402]
  GADD45A (107520573): growth arrest and DNA damage-inducible protein GADD45 alpha [K04402]
  STK4 (107514562): serine/threonine-protein kinase 4 [K04411]
  CRKL (107497859): crk-like protein [K04438]
  CRK (107507729): adapter molecule crk isoform X1 [K04438]
  107518179: C-crk adapter molecule crk [K04438]
  MAPK8 (107509910): mitogen-activated protein kinase 8 isoform X1 [K04440; EC 2.7.11.24]
  MAPK9 (107512328): mitogen-activated protein kinase 9 isoform X1 [K04440; EC 2.7.11.24]
  MAPK10 (107515392): mitogen-activated protein kinase 10 isoform X1 [K04440; EC 2.7.11.24]
  RPS6KA5 (107515442): ribosomal protein S6 kinase alpha-5 isoform X1 [K04445; EC 2.7.11.1]
  JAK2 (107507294): tyrosine-protein kinase JAK2 [K04447; EC 2.7.10.2]
  JUN (107518352): transcription factor AP-1 [K04448]
  TP53 (107515689): cellular tumor antigen p53 isoform X1 [K04451]
  MAX (107509313): Max protein [K04453]
  AKT1 (107498395): RAC-alpha serine/threonine-protein kinase [K04456; EC 2.7.11.1]
  AKT3 (107513978): RAC-gamma serine/threonine-protein kinase isoform X1 [K04456; EC 2.7.11.1]
  AKT2 (107521783): RAC-beta serine/threonine-protein kinase isoform X1 [K04456; EC 2.7.11.1]
  MECOM (107512516): MDS1 and EVI1 complex locus protein EVI1 isoform X1 [K04462; EC 2.1.1.367]
  CHUK (107499756): inhibitor of nuclear factor kappa-B kinase subunit alpha isoform X1 [K04467; EC 2.7.11.10]
  NFKB2 (107515580): nuclear factor NF-kappa-B p100 subunit isoform X1 [K04469]
  RAD51 (107514480): DNA repair protein RAD51 homolog 1 isoform X1 [K04482]
  TCF7L1 (107506285): transcription factor 7-like 1 [K04490]
  TCF7L2 (107511705): transcription factor 7-like 2 isoform X1 [K04491]
  LEF1 (107511497): lymphoid enhancer-binding factor 1 isoform X1 [K04492]
  CTBP2 (107497067): C-terminal-binding protein 2 isoform X2 [K04496; EC 1.1.1.428]
  CTBP1 (107518001): C-terminal-binding protein 1 isoform X1 [K04496; EC 1.1.1.428]
  107505594: LOW QUALITY PROTEIN: histone acetyltransferase p300-like [K04498; EC 2.3.1.48]
  107508087: LOW QUALITY PROTEIN: histone acetyltransferase p300-like [K04498; EC 2.3.1.48]
  EP300 (107519708): histone acetyltransferase p300 [K04498; EC 2.3.1.48]
  CREBBP (107521673): CREB-binding protein [K04498; EC 2.3.1.48]
  SMAD2 (107512663): mothers against decapentaplegic homolog 2 isoform X1 [K04500]
  SMAD4 (107512852): mothers against decapentaplegic homolog 4 isoform X1 [K04501]
  CCND1 (107503391): G1/S-specific cyclin-D1 [K04503]
  PPARD (107511944): peroxisome proliferator-activated receptor delta isoform X1 [K04504]
  RHOA (107513350): transforming protein RhoA [K04513]
  ROCK1 (107520580): rho-associated protein kinase 1 isoform X1 [K04514; EC 2.7.11.39]
  CAMK2A (107497167): calcium/calmodulin-dependent protein kinase type II subunit alpha isoform X1 [K04515; EC 2.7.11.17]
